EXOC6: predicted functional interactions
Reactome functional interaction network. Organism: Homo sapiens.

EXOC6 has a predicted functional interaction (classifier score) with EXOC6B (0.88), MYO5B (0.89), STX11 (0.89), STX3 (0.89), VPS53 (0.89).